A KEGG organism pathway
Organism: Helicobacter felistomachi (Prokaryotes > Bacteria > Campylobacterota > Helicobacter)
Derived from the reference map by orthology, which does not show that the pathway is active here.
Only part of this genome's gene assignments is listed here.

[Reaction sequence 1 (genes listed for only part of it)]
1. L-Aspartate => Iminoaspartate. Reaction R00481 or R07410 or R07407.
2. Iminoaspartate => Quinolinate. Quinolinate + 2 H2O + Orthophosphate <=> Iminoaspartate + Glycerone phosphate (R04292, EC 2.5.1.72). Catalysed by quinolinate synthase: nadA (NHP21005_07730).
3. Quinolinate => Nicotinate D-ribonucleotide. Nicotinate D-ribonucleotide + Diphosphate + CO2 <=> Quinolinate + 5-Phospho-alpha-D-ribose 1-diphosphate (R03348, EC 2.4.2.19). Catalysed by nicotinate-nucleotide pyrophosphorylase (carboxylating): nadC (NHP21005_07720).
4. Nicotinate D-ribonucleotide <=> Deamino-NAD+. ATP + Nicotinate D-ribonucleotide <=> Diphosphate + Deamino-NAD+ (R03005, EC 2.7.7.18). Catalysed by nicotinate-nucleotide adenylyltransferase: nadD (NHP21005_13520).
5. Deamino-NAD+ => NAD+. ATP + Deamino-NAD+ + Ammonia <=> AMP + Diphosphate + NAD+ (R00189, EC 6.3.1.5). Catalysed by NAD+ synthase: nadE (NHP21005_02570).

[Further reactions]
  Succinate semialdehyde => Succinate. Succinate semialdehyde + NAD+ + H2O <=> Succinate + NADH + H+ (R00713, EC 1.2.1.16). Catalysed by succinate-semialdehyde dehydrogenase / glutarate-semialdehyde dehydrogenase: NHP21005_18170.
  Succinate semialdehyde => Succinate. Succinate semialdehyde + NADP+ + H2O <=> Succinate + NADPH + H+ (R00714, EC 1.2.1.16, 1.2.1.79). Catalysed by succinate-semialdehyde dehydrogenase / glutarate-semialdehyde dehydrogenase: NHP21005_18170.
  Nicotinamide D-ribonucleotide <=> NAD+. ATP + Nicotinamide D-ribonucleotide <=> Diphosphate + NAD+ (R00137, EC 2.7.7.18). Catalysed by nicotinate-nucleotide adenylyltransferase: nadD.
  NAD+ => NADP+. ATP + NAD+ <=> ADP + NADP+ (R00104, EC 2.7.1.23). Catalysed by NAD+ kinase: ppnK (NHP21005_05190).

The pathway described above: Nicotinate and nicotinamide metabolism - Helicobacter felistomachi
KEGG pathway hfi00760
Class: Metabolism > Metabolism of cofactors and vitamins
